Pathway: Streptomycin biosynthesis - Affinundibacterium cyanobacteriorum
KEGG pathway ucy00521
Organism: Affinundibacterium cyanobacteriorum (Prokaryotes > Bacteria > Betaproteobacteria > Affinundibacterium)
Projected from a reference pathway through KEGG orthologs, so not all of it need apply to this organism.
Only part of this genome's gene assignments is listed here.
Class: Metabolism > Biosynthesis of other secondary metabolites

[dTDP-L-Rha biosynthesis, Glc-1P => dTDP-L-Rha (module M00793, complete in this genome)]
1. D-Glucose 1-phosphate => dTDP-glucose. dTTP + D-Glucose 1-phosphate <=> Diphosphate + dTDP-glucose (R02328, EC 2.7.7.24). Catalysed by glucose-1-phosphate thymidylyltransferase: rfbA (RF679_11380).
2. dTDP-glucose => dTDP-4-oxo-6-deoxy-D-glucose. dTDP-glucose <=> dTDP-4-oxo-6-deoxy-D-glucose + H2O (R06513, EC 4.2.1.46). Catalysed by dTDP-glucose 4,6-dehydratase: rfbB (RF679_11375).
3. dTDP-4-oxo-6-deoxy-D-glucose <=> dTDP-4-dehydro-beta-L-rhamnose (R06514, EC 5.1.3.13). Catalysed by dTDP-4-dehydrorhamnose 3,5-epimerase: rfbC (RF679_11385).
4. dTDP-4-dehydro-beta-L-rhamnose => dTDP-L-rhamnose. dTDP-L-rhamnose + NADP+ <=> dTDP-4-dehydro-beta-L-rhamnose + NADPH + H+ (R02777, EC 1.1.1.133). Catalysed by dTDP-4-dehydrorhamnose reductase: rfbD (RF679_11390).

[Further reactions]
- D-Glucose => D-Glucose 6-phosphate. ATP + D-Glucose <=> ADP + D-Glucose 6-phosphate (R00299, EC 2.7.1.2). Catalysed by glucokinase: RF679_13885.

[Modules complete in this genome]
- dTDP-L-Rha biosynthesis, Glc-1P => dTDP-L-Rha (M00793)
